A KEGG organism pathway
Organism: Aminipila luticellarii (Prokaryotes > Bacteria > Clostridia > Aminipila)
Derived from the reference map by orthology, which does not show that the pathway is active here.

[Reactions]
  D-Glucose 1-phosphate <=> D-Glucose 6-phosphate (R08639, EC 5.4.2.2). Catalysed by phosphoglucomutase: EQM06_00810.
  D-Glucose 1-phosphate => CDP-glucose. CTP + D-Glucose 1-phosphate <=> Diphosphate + CDP-glucose (R00956, EC 2.7.7.33). Catalysed by glucose-1-phosphate cytidylyltransferase: rfbF (EQM06_01520).
  D-Glucose 6-phosphate <=> D-Fructose 6-phosphate (R00771, EC 5.3.1.9). Catalysed by glucose-6-phosphate isomerase: EQM06_01085.

The pathway described above: Starch and sucrose metabolism - Aminipila luticellarii
KEGG pathway amij00500
Class: Metabolism > Carbohydrate metabolism
